UMP biosynthesis via de novo pathway in Ceraceosorus bombacis

Class: Pyrimidine metabolism. Proteins placed by automatic annotation (unreviewed entries).

Sub-pathway: (S)-dihydroorotate from bicarbonate
Step 2 of 3: aspartate carbamoyltransferase (EC 2.1.3.2); carbamoyl-phosphate synthase (glutamine-hydrolyzing) (EC 6.3.5.5); dihydroorotase (EC 3.5.2.3); carbamoyl-phosphate synthase (ammonia) (EC 6.3.4.16); glutaminase (EC 3.5.1.2). Genes: A0A0P1BDC4
  carbamoyl phosphate + L-aspartate = N-carbamoyl-L-aspartate + phosphate + H(+) [RHEA:20013]
  hydrogencarbonate + L-glutamine + 2 ATP + H2O = carbamoyl phosphate + L-glutamate + 2 ADP + phosphate + 2 H(+) [RHEA:18633]
  (S)-dihydroorotate + H2O = N-carbamoyl-L-aspartate + H(+) [RHEA:24296]
  hydrogencarbonate + NH4(+) + 2 ATP = carbamoyl phosphate + 2 ADP + phosphate + 2 H(+) [RHEA:18029]
  L-glutamine + H2O = L-glutamate + NH4(+) [RHEA:15889]

Sub-pathway: orotate from (S)-dihydroorotate (quinone route)
Step 1 of 1: dihydroorotate dehydrogenase (quinone) (EC 1.3.5.2). Genes: A0A0P1BFQ2
  (S)-dihydroorotate + a quinone = orotate + a quinol [RHEA:30187]

Sub-pathway: UMP from orotate
Step 2 of 2: orotidine-5'-phosphate decarboxylase (EC 4.1.1.23). Genes: A0A0P1BH01
  orotidine 5'-phosphate + H(+) = UMP + CO2 [RHEA:11596]

Not placed at a step:
Other members. Genes: A0A0N7L8U2, A0A0P1BFF4, A0A0P1BRK2
